# External stimuli response > virus > tobamovirus multiplication > replication host factor (TOM2B)

Organism: Punica granatum
Source: MapMan bin assignment (PLAZA 5.0)

Genes assigned to this bin (2):
- PGR042G2539
- PGR142G3578

Identifier: 26.11.2.3
Parent bin: External stimuli response > virus > tobamovirus multiplication
